Heme O biosynthesis in [Bacillus] selenitireducens MLS10

Class: Porphyrin-containing compound metabolism. Proteins placed by automatic annotation (unreviewed entries).

Sub-pathway: heme O from protoheme
Step 1 of 1: heme o synthase (EC 2.5.1.141). Genes: ctaB (Bsel_1623, D6XTJ7)
  heme b + (2E,6E)-farnesyl diphosphate + H2O = Fe(II)-heme o + diphosphate [RHEA:28070]
